Organism: Homo sapiens
Evidence: text mining, prediction, high-throughput screens or automatic expansion of pathway diagrams; not curated as such by hand

Text-mined or predicted regulation:
1. Transcription factors without a cited paper, each regulates transcription of [this gene product]: CEBPB [ENCODE-proximal]; FOXP1 [PAZAR, DoRothEA confidence D]

Intercellular roles and location: intracellular

Target: TDRG1
Identifier: Q3Y452
Protein name: Testis development-related protein 1